Organism: Salmonella enterica subsp. enterica serovar Typhimurium str. SL1344. Proteins placed by automatic annotation (unreviewed entries).

Member: cysteine desulfurase (EC 2.8.1.7). Genes: iscS (SL1344_2505, A0A0H3NKF9)
  (sulfur carrier)-H + L-cysteine = (sulfur carrier)-SH + L-alanine [RHEA:43892]
Member: cysteine desulfurase (EC 2.8.1.7); selenocysteine lyase (EC 4.4.1.16). Genes: sufS (SL1344_1307, A0A0H3NAW2)
  (sulfur carrier)-H + L-cysteine = (sulfur carrier)-SH + L-alanine [RHEA:43892]
  L-selenocysteine + AH2 = hydrogenselenide + L-alanine + A + H(+) [RHEA:11632]
Other members. Genes: ynhA (SL1344_1308, A0A0H3NG58)

Pathway: iron-sulfur cluster biosynthesis (cofactor biosynthesis) in Salmonella enterica subsp. enterica serovar Typhimurium str. SL1344.
